Protoporphyrin-IX biosynthesis in Acidithiobacillus thiooxidans ATCC 19377

Class: Porphyrin-containing compound metabolism. Proteins placed by automatic annotation (unreviewed entries).

Sub-pathway: 5-aminolevulinate from L-glutamyl-tRNA(Glu)
Step 1 of 2: glutamyl-tRNA reductase (EC 1.2.1.70). Genes: hemA (GCD22_03372, A0A5P9XTN0)
  (S)-4-amino-5-oxopentanoate + tRNA(Glu) + NADP(+) = L-glutamyl-tRNA(Glu) + NADPH + H(+) [RHEA:12344]
Step 2 of 2: glutamate-1-semialdehyde 2,1-aminomutase (EC 5.4.3.8). Genes: hemL (GCD22_03805, A0A5P9XUQ7)
  (S)-4-amino-5-oxopentanoate = 5-aminolevulinate [RHEA:14265]

Sub-pathway: coproporphyrinogen-III from 5-aminolevulinate
Step 1 of 4: porphobilinogen synthase (EC 4.2.1.24). Genes: hemB (GCD22_03732, A0A5P9XVS5)
  2 5-aminolevulinate = porphobilinogen + 2 H2O + H(+) [RHEA:24064]
Step 2 of 4: hydroxymethylbilane synthase (EC 2.5.1.61). Genes: hemC (GCD22_03734, A0A5P9XUJ3)
  4 porphobilinogen + H2O = hydroxymethylbilane + 4 NH4(+) [RHEA:13185]
Step 3 of 4: uroporphyrinogen-III synthase (EC 4.2.1.75). Genes: hemD (GCD22_03733, A0A5P9XVZ4)
  hydroxymethylbilane = uroporphyrinogen III + H2O [RHEA:18965]
Step 4 of 4: uroporphyrinogen decarboxylase (EC 4.1.1.37). Genes: hemE (GCD22_02976, A0A5P9XU93)
  uroporphyrinogen III + 4 H(+) = coproporphyrinogen III + 4 CO2 [RHEA:19865]

Sub-pathway: protoporphyrinogen-IX from coproporphyrinogen-III (AdoMet route)
Step 1 of 1: coproporphyrinogen dehydrogenase (EC 1.3.98.3). Genes: hemN (GCD22_03576, A0A5P9XV40)
  coproporphyrinogen III + 2 S-adenosyl-L-methionine = protoporphyrinogen IX + 2 5'-deoxyadenosine + 2 L-methionine + 2 CO2 [RHEA:15425]

Sub-pathway: protoporphyrinogen-IX from coproporphyrinogen-III (O2 route)
Step 1 of 1: coproporphyrinogen oxidase (EC 1.3.3.3). Genes: hemF (GCD22_03003, A0A5P9XSW4)
  coproporphyrinogen III + O2 + 2 H(+) = protoporphyrinogen IX + 2 CO2 + 2 H2O [RHEA:18257]
